Organism: Chloropsis cyanopogon. Proteins placed by automatic annotation (unreviewed entries).

Sub-pathway: dimethylallyl diphosphate from isopentenyl diphosphate
Step 1 of 1: isopentenyl-diphosphate Delta-isomerase (EC 5.3.3.2). Genes: Idi1 (CHLCYA_R02047, A0A852BBV8)
  isopentenyl diphosphate = dimethylallyl diphosphate [RHEA:23284]

Pathway: dimethylallyl diphosphate biosynthesis (isoprenoid biosynthesis) in Chloropsis cyanopogon.
